L-leucine biosynthesis in Candidatus Accumulibacter phosphatis

Class: Amino-acid biosynthesis. Proteins placed by automatic annotation (unreviewed entries).

Sub-pathway: L-leucine from 3-methyl-2-oxobutanoate
Step 1 of 4: 2-isopropylmalate synthase (EC 2.3.3.13). Genes: leuA (ACCUM_2138, A0A5S4FBJ1), leuA (ACCUM_1671, A0A5S4FC54)
  3-methyl-2-oxobutanoate + acetyl-CoA + H2O = (2S)-2-isopropylmalate + CoA + H(+) [RHEA:21524]
Step 2 of 4: 3-isopropylmalate dehydratase (EC 4.2.1.33). Genes: leuC (ACCUM_1177, A0A5S4EJL5), leuD (ACCUM_1179, A0A5S4EJN7)
  (2R,3S)-3-isopropylmalate = (2S)-2-isopropylmalate [RHEA:32287]
Step 3 of 4: 3-isopropylmalate dehydrogenase (EC 1.1.1.85). Genes: leuB (ACCUM_1180, A0A5S4EJQ6)
  (2R,3S)-3-isopropylmalate + NAD(+) = 4-methyl-2-oxopentanoate + CO2 + NADH [RHEA:32271]
Step 4 of 4: branched-chain-amino-acid transaminase (EC 2.6.1.42). Genes: ilvE (ACCUM_0448, A0A5S4EKM7)
  L-leucine + 2-oxoglutarate = 4-methyl-2-oxopentanoate + L-glutamate [RHEA:18321]
  L-isoleucine + 2-oxoglutarate = (S)-3-methyl-2-oxopentanoate + L-glutamate [RHEA:24801]
  L-valine + 2-oxoglutarate = 3-methyl-2-oxobutanoate + L-glutamate [RHEA:24813]
